One subsystem of EMBL GEMs Scytonema tolypothrichoides VB 61278, a genome-scale metabolic model of Scytonema tolypothrichoides VB 61278: 13 reactions and 17 genes.
The model file names no subsystems; reactions are grouped by the subsystem or pathway that their identifiers have in BiGG, VMH, KEGG or MetaCyc, so a group may be only a fragment of its pathway.

reaction | equation | compartment | EC | gene rule | PMID
Alanyl aminopeptidase (cys-gly) | Cys-Gly + H2O => L-Cysteine + Glycine | cytosol | 3.4.13.18 | WP_048866429.1 or WP_048867380.1 or WP_048871366.1 | -
Cysteine synthase  Thiosulfate | O-Acetyl-L-serine + Reduced thioredoxin + Thiosulfate <=> Acetate + L-Cysteine + H+ + Sulfite + Oxidized thioredoxin | cytosol | 2.5.1.47, 2.5.1.49, 4.2.99.8 | WP_048867743.1 | -
Cysteine desulfurase | L-Cysteine => L-Alanine + Sulfur | cytosol | - | WP_048871366.1 | -
Cysteine transaminase | 2-Oxoglutarate + L-Cysteine <=> L-Glutamate + Mercaptopyruvate | cytosol | 2.6.1.3 | WP_048871891.1 | -
Sulfate adenyltransferase | ATP + GTP + H2O + Sulfate => Adenosine 5'-phosphosulfate + GDP + Phosphate + Diphosphate | cytosol | 2.7.7.4 | WP_048871274.1 | -
Adenylyl-sulfate kinase | Adenosine 5'-phosphosulfate + ATP => ADP + H+ + 3'-Phosphoadenylyl sulfate | cytosol | 2.7.1.25 | WP_048866321.1 or WP_048870661.1 | -
Phosphoadenylyl-sulfate reductase (thioredoxin) | 3'-Phosphoadenylyl sulfate + Reduced thioredoxin => 2 H+ + Adenosine 3',5'-bisphosphate + Sulfite + Oxidized thioredoxin | cytosol | 1.8.4.8 | WP_048867000.1 or WP_048867088.1 or WP_048868473.1 | -
3',5'-bisphosphate nucleotidase | H2O + Adenosine 3',5'-bisphosphate => AMP + Phosphate | cytosol | 3.1.3.7 | WP_048867318.1 | -
Phosphoadenylyl-sulfate reductase (glutaredoxin) | Glutaredoxin (reduced) + 3'-Phosphoadenylyl sulfate => Glutaredoxin (oxidized) + 2 H+ + Adenosine 3',5'-bisphosphate + Sulfite | cytosol | 1.8.4.8 | WP_048871296.1 | -
Serine O-acetyltransferase | Acetyl-CoA + L-Serine <=> O-Acetyl-L-serine + Coenzyme A | cytosol | 2.3.1.30 | WP_048868664.1 or WP_048869400.1 | -
Cysteine synthase | O-Acetyl-L-serine + Hydrogen sulfide => Acetate + L-Cysteine + H+ | cytosol | 2.5.1.65 | WP_048867743.1 or WP_048869133.1 or WP_048869778.1 | -
Cysteine synthase | O-Acetyl-L-serine + Hydrogen sulfide => Acetate + L-Cysteine | cytosol | 2.5.1.47, 2.5.1.65 | WP_048867743.1 | -
O-acetyl-L-serine sulfhydrylase | O-Acetyl-L-serine + Thiosulfate => Acetate + S-Sulfo-L-cysteine | cytosol | 2.5.1.47 | WP_048867743.1 | -

Genes: WP_048866321.1, WP_048870661.1, WP_048867743.1, WP_048866429.1, WP_048867380.1, WP_048871366.1, WP_048867318.1, WP_048869133.1, WP_048869778.1, WP_048871891.1, WP_048867000.1, WP_048867088.1, WP_048868473.1, WP_048871296.1, WP_048871274.1, WP_048868664.1, WP_048869400.1

Subsystem: Cysteine Metabolism